L-lysine biosynthesis via DAP pathway in Desulfolutivibrio sulfodismutans

Class: Amino-acid biosynthesis. Proteins placed by automatic annotation (unreviewed entries).

Sub-pathway: (S)-tetrahydrodipicolinate from L-aspartate
Step 1 of 4: aspartate kinase (EC 2.7.2.4). Genes: G3N56_00120 (A0A7K3NG40)
  L-aspartate + ATP = 4-phospho-L-aspartate + ADP [RHEA:23776]
Step 2 of 4: aspartate-semialdehyde dehydrogenase (EC 1.2.1.11). Genes: asd (G3N56_17450, A0A7K3NRR7)
  L-aspartate 4-semialdehyde + phosphate + NADP(+) = 4-phospho-L-aspartate + NADPH + H(+) [RHEA:24284]
Step 3 of 4: 4-hydroxy-tetrahydrodipicolinate synthase (EC 4.3.3.7). Genes: dapA (G3N56_16920, A0A7K3NQQ4)
  L-aspartate 4-semialdehyde + pyruvate = (2S,4S)-4-hydroxy-2,3,4,5-tetrahydrodipicolinate + H2O + H(+) [RHEA:34171]
Step 4 of 4: 4-hydroxy-tetrahydrodipicolinate reductase (EC 1.17.1.8). Genes: dapB (G3N56_01000, A0A7K3NGK3)
  (S)-2,3,4,5-tetrahydrodipicolinate + NADP(+) + H2O = (2S,4S)-4-hydroxy-2,3,4,5-tetrahydrodipicolinate + NADPH + H(+) [RHEA:35331]
  (S)-2,3,4,5-tetrahydrodipicolinate + NAD(+) + H2O = (2S,4S)-4-hydroxy-2,3,4,5-tetrahydrodipicolinate + NADH + H(+) [RHEA:35323]

Sub-pathway: LL-2,6-diaminopimelate from (S)-tetrahydrodipicolinate (aminotransferase route)
Step 1 of 1: LL-diaminopimelate aminotransferase (EC 2.6.1.83). Genes: G3N56_02535 (A0A7K3NK67)
  (2S,6S)-2,6-diaminopimelate + 2-oxoglutarate = (S)-2,3,4,5-tetrahydrodipicolinate + L-glutamate + H2O + H(+) [RHEA:23988]

Sub-pathway: DL-2,6-diaminopimelate from LL-2,6-diaminopimelate
Step 1 of 1: diaminopimelate epimerase (EC 5.1.1.7). Genes: dapF (G3N56_15995, A0A7K3NR27)
  (2S,6S)-2,6-diaminopimelate = meso-2,6-diaminopimelate [RHEA:15393]

Sub-pathway: L-lysine from DL-2,6-diaminopimelate
Step 1 of 1: diaminopimelate decarboxylase (EC 4.1.1.20). Genes: lysA (G3N56_01205, A0A7K3NHT3)
  meso-2,6-diaminopimelate + H(+) = L-lysine + CO2 [RHEA:15101]
